Fatty acid beta-oxidation in Vineibacter terrae

Class: Lipid metabolism. Proteins placed by automatic annotation (unreviewed entries).

Member: 3-hydroxyacyl-CoA dehydrogenase (EC 1.1.1.35). Genes: FHP25_33450 (A0A5C8PC93), FHP25_21650 (A0A5C8PHH7)
  a (3S)-3-hydroxyacyl-CoA + NAD(+) = a 3-oxoacyl-CoA + NADH + H(+) [RHEA:22432]
Other members. Genes: FHP25_37485 (A0A5C8P9W2)
